A KEGG organism pathway
Organism: Rhizorhabdus dicambivorans (Prokaryotes > Bacteria > Alphaproteobacteria > Rhizorhabdus)
Genes are placed on KEGG's reference pathway by orthology. The organism may not use every step.

Reaction sequence 1
1. Propanoyl-CoA => (S)-Methylmalonyl-CoA. ATP + Propanoyl-CoA + HCO3- <=> ADP + Orthophosphate + (S)-Methylmalonyl-CoA (R01859, EC 6.4.1.3). Catalysed by propionyl-CoA carboxylase alpha subunit: CMV14_01100; propionyl-CoA carboxylase beta subunit: CMV14_01125.
2. (S)-Methylmalonyl-CoA <=> (R)-Methylmalonyl-CoA. (R)-Methylmalonyl-CoA <=> (S)-Methylmalonyl-CoA (R02765, EC 5.1.99.1). Catalysed by methylmalonyl-CoA/ethylmalonyl-CoA epimerase: mce (CMV14_01115).
3. (R)-Methylmalonyl-CoA <=> Succinyl-CoA (R00833, EC 5.4.99.2). Catalysed by methylmalonyl-CoA mutase: CMV14_01110.

Further reactions
- Propenoyl-CoA <=> 3-Hydroxypropionyl-CoA. 3-Hydroxypropionyl-CoA <=> Propenoyl-CoA + H2O (R03045, EC 4.2.1.17). Catalysed by enoyl-CoA hydratase: CMV14_14270, CMV14_19555.
- 3-Oxopropanoate => Acetyl-CoA. 3-Oxopropanoate + CoA + NAD+ <=> Acetyl-CoA + CO2 + NADH + H+ (R00705, EC 1.2.1.18, 1.2.1.27). Catalysed by malonate-semialdehyde dehydrogenase (acetylating) / methylmalonate-semialdehyde dehydrogenase: mmsA (CMV14_14290), mmsA (CMV14_16115).
- 3-Oxopropanoate => Acetyl-CoA. 3-Oxopropanoate + CoA + NADP+ <=> Acetyl-CoA + CO2 + NADPH + H+ (R00706, EC 1.2.1.18). Catalysed by malonate-semialdehyde dehydrogenase (acetylating) / methylmalonate-semialdehyde dehydrogenase: mmsA.
- (Z)-But-2-ene-1,2,3-tricarboxylate <=> (2S,3R)-3-Hydroxybutane-1,2,3-tricarboxylate. (2S,3R)-3-Hydroxybutane-1,2,3-tricarboxylate <=> (Z)-But-2-ene-1,2,3-tricarboxylate + H2O (R04425, EC 4.2.1.99). Catalysed by aconitate hydratase 2 / 2-methylisocitrate dehydratase: CMV14_01300; aconitate hydratase A / 2-methylisocitrate dehydratase: acnA (CMV14_01305).
- (2S,3R)-3-Hydroxybutane-1,2,3-tricarboxylate <=> Succinate. (2S,3R)-3-Hydroxybutane-1,2,3-tricarboxylate <=> Pyruvate + Succinate (R00409, EC 4.1.3.30). Catalysed by isocitrate/methylisocitrate lyase: CMV14_02265.
- Propanoyl-CoA <=> Propionyladenylate. Propionyladenylate + CoA <=> AMP + Propanoyl-CoA (R00926, EC 6.2.1.1). Catalysed by acetyl-CoA synthetase: acs (CMV14_04550).
- Propionyladenylate <=> Propanoate. ATP + Propanoate <=> Diphosphate + Propionyladenylate (R01354, EC 6.2.1.1). Catalysed by acetyl-CoA synthetase: acs.
- Propanoyl phosphate <=> Propanoyl-CoA. Propanoyl-CoA + Orthophosphate <=> Propanoyl phosphate + CoA (R00921, EC 2.3.1.8). Catalysed by phosphate acetyltransferase: CMV14_18235, CMV14_25170.
- Thiamin diphosphate + 2-Oxobutanoate => 2-(alpha-Hydroxypropyl)thiamine diphosphate. 2-Oxobutanoate + Thiamin diphosphate <=> 2-(alpha-Hydroxypropyl)thiamine diphosphate + CO2 (R10996, EC 1.2.4.4). Catalysed by 2-oxoisovalerate dehydrogenase E1 component subunit alpha: CMV14_04270; 2-oxoisovalerate dehydrogenase E1 component subunit beta: CMV14_04275; 2-oxoisovalerate dehydrogenase E1 component: CMV14_10075, CMV14_16810.
- 2-(alpha-Hydroxypropyl)thiamine diphosphate + Enzyme N6-(lipoyl)lysine <=> Enzyme N6-(S-propyldihydrolipoyl)lysine + Thiamin diphosphate (R10997, EC 1.2.4.4). Catalysed by 2-oxoisovalerate dehydrogenase E1 component subunit alpha: CMV14_04270; 2-oxoisovalerate dehydrogenase E1 component subunit beta: CMV14_04275; 2-oxoisovalerate dehydrogenase E1 component: CMV14_10075, CMV14_16810.
- Enzyme N6-(S-propyldihydrolipoyl)lysine => Enzyme N6-(dihydrolipoyl)lysine + Propanoyl-CoA. Propanoyl-CoA + Enzyme N6-(dihydrolipoyl)lysine <=> CoA + Enzyme N6-(S-propyldihydrolipoyl)lysine (R10998, EC 2.3.1.168). Catalysed by 2-oxoisovalerate dehydrogenase E2 component (dihydrolipoyl transacylase): CMV14_04280.
- Enzyme N6-(dihydrolipoyl)lysine => Enzyme N6-(lipoyl)lysine. Enzyme N6-(dihydrolipoyl)lysine + NAD+ <=> Enzyme N6-(lipoyl)lysine + NADH + H+ (R07618, EC 1.8.1.4). Catalysed by dihydrolipoyl dehydrogenase: lpdA (CMV14_07915), lpdA (CMV14_08450).
- Propanoate <=> Propanoyl phosphate. ATP + Propanoate <=> ADP + Propanoyl phosphate (R01353, EC 2.7.2.1). Catalysed by acetate kinase: CMV14_18240, CMV14_25175.
- 3-Oxopropanoate <=> beta-Alanine. L-Alanine + 3-Oxopropanoate <=> Pyruvate + beta-Alanine (R00907, EC 2.6.1.18). Catalysed by beta-alanine--pyruvate transaminase: CMV14_19080, CMV14_19350.
- Acetyl-CoA => Malonyl-CoA. ATP + Acetyl-CoA + HCO3- <=> ADP + Orthophosphate + Malonyl-CoA (R00742, EC 6.4.1.2). Catalysed by acetyl-CoA carboxylase, biotin carboxylase subunit: accC (CMV14_17040); acetyl-CoA carboxylase carboxyl transferase subunit alpha: CMV14_11865; acetyl-CoA carboxylase carboxyl transferase subunit beta: CMV14_01380; acetyl-CoA carboxylase biotin carboxyl carrier protein: accB (CMV14_17035).
- (S)-Methylmalonate semialdehyde => Propanoyl-CoA. (S)-Methylmalonate semialdehyde + CoA + NAD+ <=> Propanoyl-CoA + CO2 + NADH + H+ (R00935, EC 1.2.1.27). Catalysed by malonate-semialdehyde dehydrogenase (acetylating) / methylmalonate-semialdehyde dehydrogenase: mmsA.
- Succinate <=> Succinyl-CoA. ATP + Succinate + CoA <=> ADP + Orthophosphate + Succinyl-CoA (R00405, EC 6.2.1.5). Catalysed by succinyl-CoA synthetase alpha subunit: CMV14_08435; succinyl-CoA synthetase beta subunit: CMV14_00575.

Compounds on the reference map, across all species
Acetyl-CoA; Succinate; Thiamin diphosphate; Malonyl-CoA; Succinyl-CoA; beta-Alanine; Propanoyl-CoA; 2-Oxobutanoate; Glycerone phosphate; Propanoate; (S)-Lactate; 3-Oxopropanoate; (S)-Lactaldehyde; Propanal; Acrylic acid; Methylglyoxal; Propane-1,2-diol; (S)-Methylmalonyl-CoA; Propynoate; Lactoyl-CoA; Propenoyl-CoA; 3-Hydroxypropanoate; (R)-Methylmalonyl-CoA; Methylmalonate; 2-Methylcitrate; beta-Alanyl-CoA; Propanoyl phosphate; (Z)-But-2-ene-1,2,3-tricarboxylate; (2S,3R)-3-Hydroxybutane-1,2,3-tricarboxylate; Hydroxyacetone; 3-Hydroxypropionyl-CoA; Propane-1-ol; Propionyladenylate; 2-Hydroxybutanoic acid; 3-Oxopropionyl-CoA; (S)-Methylmalonate semialdehyde; Enzyme N6-(lipoyl)lysine; Enzyme N6-(dihydrolipoyl)lysine; 2-(alpha-Hydroxypropyl)thiamine diphosphate; Enzyme N6-(S-propyldihydrolipoyl)lysine; 2-Methyl-trans-aconitate

This pathway is Propanoate metabolism - Rhizorhabdus dicambivorans.
KEGG pathway rdi00640
Class: Metabolism > Carbohydrate metabolism

Modules complete in this genome
- Propanoyl-CoA metabolism, propanoyl-CoA => succinyl-CoA (M00741)

Related pathways
- Glycolysis / Gluconeogenesis; Citrate cycle (TCA cycle); Glycine, serine and threonine metabolism; Cysteine and methionine metabolism; Valine, leucine and isoleucine degradation; beta-Alanine metabolism; Pyruvate metabolism; C5-Branched dibasic acid metabolism; Pantothenate and CoA biosynthesis
